Organism: Rugamonas apoptosis. Proteins placed by automatic annotation (unreviewed entries).

Other members. Genes: fahA (H3H39_17905, A0A7W2ILL5)

Pathway: L-phenylalanine degradation (amino-acid degradation) in Rugamonas apoptosis.
